Lipoprotein biosynthesis (signal peptide cleavage) in Mariprofundus erugo

Class: Protein modification. Proteins placed by automatic annotation (unreviewed entries).

Other members. Genes: lspA (FEF65_04830, A0A5R9GTY1)
